Organism: Glycine max
Source: MapMan bin assignment (PLAZA 5.0)

Genes assigned to this bin (2):
- LOC100786366 (DNA repair protein RAD16)
- LOC100798333 (DNA repair protein RAD16)

MapMan bin: Chromatin organisation > nucleosome remodeling > other chromatin remodeling activities > Rad5/16-like group > chromatin remodeling factor (Rad5-like)
Identifier: 12.4.8.3.2
Parent bin: Chromatin organisation > nucleosome remodeling > other chromatin remodeling activities > Rad5/16-like group
